Organism: Balaenoptera acutorostrata. Proteins placed by automatic annotation (unreviewed entries).

Member: 3-hydroxyisobutyrate dehydrogenase (EC 1.1.1.31). Genes: HIBADH (A0A383Z8T2)
  3-hydroxy-2-methylpropanoate + NAD(+) = 2-methyl-3-oxopropanoate + NADH + H(+) [RHEA:17681]

Pathway: L-valine degradation (amino-acid degradation) in Balaenoptera acutorostrata.
